# Benzoate degradation - Pseudomonas kribbensis
KEGG pathway pke00362
Organism: Pseudomonas kribbensis (Prokaryotes > Bacteria > other Gammaproteobacteria > Pseudomonas)
The steps and any description are KEGG's general ones. This genome's genes are matched to them by orthology.
Only part of this genome's gene assignments is listed here.
Class: Metabolism > Xenobiotics biodegradation and metabolism

## Reactions
2-Oxo-2,3-dihydrofuran-5-acetate => 3-Oxoadipate. 2-Oxo-2,3-dihydrofuran-5-acetate + H2O <=> 3-Oxoadipate (R02991, EC 3.1.1.24). Catalysed by 3-oxoadipate enol-lactonase: pcaD (DLD99_07115), DLD99_07895.
Cyclohexane-1-carboxylate => trans-4-Hydroxycyclohexanecarboxylate. Cyclohexane-1-carboxylate + 2 Reduced ferredoxin + Oxygen + 2 H+ <=> trans-4-Hydroxycyclohexanecarboxylate + 2 Oxidized ferredoxin + H2O (R13327, EC 1.14.15.40). Catalysed by ferredoxin, 2Fe-2S: fdx (DLD99_23390).
2-Hydroxy-2,4-pentadienoate => 4-Hydroxy-2-oxopentanoate. 2-Hydroxy-2,4-pentadienoate + H2O <=> 4-Hydroxy-2-oxopentanoate (R02601, EC 4.2.1.80). Catalysed by 2-keto-4-pentenoate hydratase: DLD99_14435, DLD99_14505; 2-oxopent-4-enoate/cis-2-oxohex-4-enoate hydratase: DLD99_14750.
4-Hydroxy-2-oxopentanoate => Acetaldehyde + Pyruvate. Acetaldehyde + Pyruvate <=> 4-Hydroxy-2-oxopentanoate (R00750, EC 4.1.3.39). Catalysed by 4-hydroxy 2-oxovalerate aldolase: dmpG (DLD99_14425), dmpG (DLD99_14495); 4-hydroxy-2-oxovalerate/4-hydroxy-2-oxohexanoate aldolase: dmpG (DLD99_14740).
Acetaldehyde <=> Acetyl-CoA. Acetaldehyde + CoA + NAD+ <=> Acetyl-CoA + NADH + H+ (R00228, EC 1.2.1.10). Catalysed by acetaldehyde dehydrogenase: DLD99_14430, DLD99_14500; acetaldehyde/propanal dehydrogenase: DLD99_14745.
2-Hydroxymuconate <=> gamma-Oxalocrotonate (R03966, EC 5.3.2.6). Catalysed by 4-oxalocrotonate tautomerase: DLD99_01535.
3-Oxoadipyl-CoA => Succinyl-CoA + Acetyl-CoA. Succinyl-CoA + Acetyl-CoA <=> CoA + 3-Oxoadipyl-CoA (R00829, EC 2.3.1.16, 2.3.1.174). Catalysed by acetyl-CoA acyltransferase: DLD99_14605, DLD99_14775, fadA (DLD99_19370), DLD99_20530; 3-oxoadipyl-CoA thiolase: pcaF (DLD99_07090).
3,4-Dihydroxybenzoate => 3-Carboxy-cis,cis-muconate. 3,4-Dihydroxybenzoate + Oxygen <=> 3-Carboxy-cis,cis-muconate (R01631, EC 1.13.11.3). Catalysed by protocatechuate 3,4-dioxygenase, alpha subunit: pcaG (DLD99_07100); protocatechuate 3,4-dioxygenase, beta subunit: pcaH (DLD99_07095).
3-Carboxy-cis,cis-muconate => 2-Carboxy-2,5-dihydro-5-oxofuran-2-acetate. 2-Carboxy-2,5-dihydro-5-oxofuran-2-acetate <=> 3-Carboxy-cis,cis-muconate (R03307, EC 5.5.1.2). Catalysed by 3-carboxy-cis,cis-muconate cycloisomerase: DLD99_07110.
2-Carboxy-2,5-dihydro-5-oxofuran-2-acetate <=> 2-Oxo-2,3-dihydrofuran-5-acetate. 2-Carboxy-2,5-dihydro-5-oxofuran-2-acetate <=> 2-Oxo-2,3-dihydrofuran-5-acetate + CO2 (R03470, EC 4.1.1.44). Catalysed by 4-carboxymuconolactone decarboxylase: DLD99_04560, pcaC (DLD99_07120), DLD99_16345.
4-Hydroxybenzoate <=> 3,4-Dihydroxybenzoate. 4-Hydroxybenzoate + Oxygen + NADPH + H+ <=> 3,4-Dihydroxybenzoate + NADP+ + H2O (R01298, EC 1.14.13.2). Catalysed by p-hydroxybenzoate 3-monooxygenase: pobA (DLD99_22625).
4-Hydroxybenzoyl-CoA => 4-Hydroxybenzoate. 4-Hydroxybenzoyl-CoA + H2O <=> 4-Hydroxybenzoate + CoA (R01301, EC 3.1.2.23). Catalysed by 4-hydroxybenzoyl-CoA thioesterase: ybgC (DLD99_22255).
3-Hydroxypimeloyl-CoA => 3-Oxopimeloyl-CoA. 3-Hydroxypimeloyl-CoA + NAD+ <=> 3-Oxopimeloyl-CoA + NADH + H+ (R05305, EC 1.1.1.35). Catalysed by 3-hydroxyacyl-CoA dehydrogenase / enoyl-CoA hydratase / 3-hydroxybutyryl-CoA epimerase: DLD99_09535; 3-hydroxyacyl-CoA dehydrogenase / enoyl-CoA hydratase / 3-hydroxybutyryl-CoA epimerase / enoyl-CoA isomerase: fadB (DLD99_19375).
3-Oxopimeloyl-CoA => Glutaryl-CoA. 3-Oxopimeloyl-CoA + CoA <=> Glutaryl-CoA + Acetyl-CoA (R05586, EC 2.3.1.16). Catalysed by acetyl-CoA acyltransferase: DLD99_14605, DLD99_14775, fadA, DLD99_20530.
Glutaryl-CoA => Crotonoyl-CoA. Glutaryl-CoA + Electron-transferring flavoprotein <=> Crotonoyl-CoA + Reduced electron-transferring flavoprotein + CO2 (R02488, EC 1.3.8.6). Catalysed by glutaryl-CoA dehydrogenase: DLD99_00605.
Crotonoyl-CoA => (S)-3-Hydroxybutanoyl-CoA. (S)-3-Hydroxybutanoyl-CoA <=> Crotonoyl-CoA + H2O (R03026, EC 4.2.1.17). Catalysed by enoyl-CoA hydratase: DLD99_15025; 3-hydroxyacyl-CoA dehydrogenase / enoyl-CoA hydratase / 3-hydroxybutyryl-CoA epimerase: DLD99_09535; 3-hydroxyacyl-CoA dehydrogenase / enoyl-CoA hydratase / 3-hydroxybutyryl-CoA epimerase / enoyl-CoA isomerase: fadB.
Acetoacetyl-CoA => Acetyl-CoA. 2 Acetyl-CoA <=> CoA + Acetoacetyl-CoA (R00238, EC 2.3.1.16, 2.3.1.9). Catalysed by acetyl-CoA C-acetyltransferase: DLD99_03630, DLD99_09530, DLD99_11020, DLD99_15035; acetyl-CoA acyltransferase: DLD99_14605, DLD99_14775, fadA, DLD99_20530.
